Organism: Acromyrmex echinatior. Proteins placed by automatic annotation (unreviewed entries).

Sub-pathway: AMP from adenine
Step 1 of 1: adenine phosphoribosyltransferase (EC 2.4.2.7). Genes: G5I_09470 (F4WUB2)
  AMP + diphosphate = 5-phospho-alpha-D-ribose 1-diphosphate + adenine [RHEA:16609]

Sub-pathway: AMP from adenosine
Step 1 of 1: adenosine kinase (EC 2.7.1.20). Genes: G5I_00299 (F4W4H8), G5I_08561 (F4WRV7)
  adenosine + ATP = AMP + ADP + H(+) [RHEA:20824]

Pathway: AMP biosynthesis via salvage pathway (purine metabolism) in Acromyrmex echinatior.
